Fatty acid biosynthesis in Pseudobacteriovorax antillogorgiicola

Class: Lipid metabolism. Proteins placed by automatic annotation (unreviewed entries).

Member: enoyl-[acyl-carrier-protein] reductase (NADH) (EC 1.3.1.9). Genes: SAMN06296036_117146 (A0A1Y6CHR2)
  a 2,3-saturated acyl-[ACP] + NAD(+) = a (2E)-enoyl-[ACP] + NADH + H(+) [RHEA:10240]
Member: beta-ketoacyl-[acyl-carrier-protein] synthase III (EC 2.3.1.180). Genes: fabH (SAMN06296036_101146, A0A1Y6B7I6)
  malonyl-[ACP] + acetyl-CoA + H(+) = 3-oxobutanoyl-[ACP] + CO2 + CoA [RHEA:12080]
Member: beta-ketoacyl-[acyl-carrier-protein] synthase I (EC 2.3.1.41); beta-ketoacyl-[acyl-carrier-protein] synthase II (EC 2.3.1.179). Genes: SAMN06296036_1486 (A0A1Y6CQM5)
  a fatty acyl-[ACP] + malonyl-[ACP] + H(+) = a 3-oxoacyl-[ACP] + holo-[ACP] + CO2 [RHEA:22836]
  (9Z)-hexadecenoyl-[ACP] + malonyl-[ACP] + H(+) = 3-oxo-(11Z)-octadecenoyl-[ACP] + holo-[ACP] + CO2 [RHEA:55040]
Other members. Genes: acpP (SAMN06296036_12543, A0A1Y6CQL6)
